Lipoprotein biosynthesis (diacylglyceryl transfer) in Paraburkholderia phytofirmans OLGA172

Class: Protein modification. Proteins placed by automatic annotation (unreviewed entries).

Member: phosphatidylglycerol--prolipoprotein diacylglyceryl transferase (EC 2.5.1.145). Genes: lgt (AYM40_03720, A0A167VT85)
  L-cysteinyl-[prolipoprotein] + a 1,2-diacyl-sn-glycero-3-phospho-(1'-sn-glycerol) = an S-1,2-diacyl-sn-glyceryl-L-cysteinyl-[prolipoprotein] + sn-glycerol 1-phosphate + H(+) [RHEA:56712]
